Organism: Mycobacterium ostraviense. Proteins placed by automatic annotation (unreviewed entries).

Sub-pathway: dimethylallyl diphosphate from (2E)-4-hydroxy-3-methylbutenyl diphosphate
Step 1 of 1: 4-hydroxy-3-methylbut-2-enyl diphosphate reductase (EC 1.17.7.4). Genes: ispH (A4G28_07600, A0A164C5L0)
  isopentenyl diphosphate + 2 oxidized [2Fe-2S]-[ferredoxin] + H2O = (2E)-4-hydroxy-3-methylbut-2-enyl diphosphate + 2 reduced [2Fe-2S]-[ferredoxin] + 2 H(+) [RHEA:24488]
  dimethylallyl diphosphate + 2 oxidized [2Fe-2S]-[ferredoxin] + H2O = (2E)-4-hydroxy-3-methylbut-2-enyl diphosphate + 2 reduced [2Fe-2S]-[ferredoxin] + 2 H(+) [RHEA:24825]

Pathway: dimethylallyl diphosphate biosynthesis (isoprenoid biosynthesis) in Mycobacterium ostraviense.
